Lipopolysaccharide Biosynthesis / Recycling in Hydrogenobacter thermophilus TK 6
Subsystem of EMBL GEMs Hydrogenobacter thermophilus TK 6, a genome-scale metabolic model of Hydrogenobacter thermophilus TK 6. It holds 39 reactions and 22 genes.
The model file names no subsystems; reactions are grouped by the subsystem or pathway that their identifiers have in BiGG, VMH, KEGG or MetaCyc, so a group may be only a fragment of its pathway.

1. 3-deoxy -D-manno-octulosonic -acid 8-phosphate synthase (KDOPS), EC 2.5.1.55
   D-Arabinose 5-phosphate + H2O + Phosphoenolpyruvate => 3-Deoxy-D-manno-octulosonate 8-phosphate + Phosphate  (cytosol)
   Genes: WP_012964057.1

2. 3-deoxy-manno-octulosonate-8-phosphatase (KDOPP), EC 3.1.3.45
   H2O + 3-Deoxy-D-manno-octulosonate 8-phosphate => 3-Deoxy-D-manno-2-octulosonate + Phosphate  (cytosol)
   Genes: WP_012964360.1

3. 3-deoxy-manno-octulosonate cytidylyltransferase (KDOCT2), EC 2.7.7.38
   CTP + 3-Deoxy-D-manno-2-octulosonate => CMP-3-deoxy-D-manno-octulosonate + Diphosphate  (cytosol)
   Genes: WP_012964468.1

4. 3-deoxy-D-manno-octulosonic acid transferase (MOAT), EC 2.4.99.12
   CMP-3-deoxy-D-manno-octulosonate + 2,3,2'3'-Tetrakis(beta-hydroxymyristoyl)-D-glucosaminyl-1,6-beta-D-glucosamine 1,4'-bisphosphate => CMP + H+ + KDO-lipid IV(A)  (cytosol)
   Genes: WP_012963319.1

5. 3-deoxy-D-manno-octulosonic acid transferase (MOAT2), EC 2.4.99.13
   CMP-3-deoxy-D-manno-octulosonate + KDO-lipid IV(A) => CMP + H+ + KDO(2)-lipid IV(A)  (cytosol)
   Genes: WP_012963319.1

6. 3-deoxy-D-manno-octulosonic acid transferase (glucosediaminyl) (MOAT2N)
   CMP-3-deoxy-D-manno-octulosonate + KDO-lipid IV(A) (glucosediaminyl) => CMP + H+ + KDO(2)-lipid IV(A) (glucosediaminyl)  (cytosol)
   Genes: WP_012963319.1

7. Endotoxin Synthesis (lauroyl transferase) (glucosediaminyl) (EDTXS1N)
   Dodecanoyl-ACP (n-C12:0ACP) + KDO(2)-lipid IV(A) (glucosediaminyl) => Acyl carrier protein + KDO(2)-lipid IV(A) with laurate (glucosediaminyl)  (cytosol)

8. UDP-N-acetylglucosamine acyltransferase (UAGAAT), EC 2.3.1.129
   (R)-3-Hydroxytetradecanoyl-[acyl-carrier protein] + UDP-N-acetyl-D-glucosamine <=> Acyl carrier protein + UDP-3-O-(3-hydroxytetradecanoyl)-N-acetylglucosamine  (cytosol)
   Genes: WP_012964534.1 or (WP_012962895.1 and WP_012964534.1)

9. UDP-2-N-acetylglucose-2,3-diamine acyltransferase (UAGAATN)
   (R)-3-Hydroxytetradecanoyl-[acyl-carrier protein] + UDP-2-N-acetylglucose-2,3-diamine <=> Acyl carrier protein + H+ + UDP-3-N-(3-hydroxytetradecanoyl)-2-N-acetylglucosediamine  (cytosol)
   Genes: WP_012964534.1

10. UDP-3-N-2-N-acetylglucosediamine deacetylase (UHGADAN)
   H2O + UDP-3-N-(3-hydroxytetradecanoyl)-2-N-acetylglucosediamine => Acetate + UDP-3-N-(3-hydroxytetradecanoyl)-glucose-2,3-diamine  (cytosol)
   Genes: WP_012964467.1

11. UDP-3-N-(3-hydroxymyristoyl)glucosediamine 2-N-acyltransferase (U23GAATN)
   (R)-3-Hydroxytetradecanoyl-[acyl-carrier protein] + UDP-3-N-(3-hydroxytetradecanoyl)-glucose-2,3-diamine => Acyl carrier protein + H+ + UDP-2,3-bis(3-hydroxytetradecanoyl)glucosediamine  (cytosol)
   Genes: WP_012963407.1

12. Lipid A disaccaride synthase (glucosediaminyl) (LPADSSN)
   2,3-Bis(3-hydroxytetradecanoyl)-beta-D-glucosediamine 1-phosphate + UDP-2,3-bis(3-hydroxytetradecanoyl)glucosediamine => H+ + UDP + Lipid A Disaccharide (glucosediaminyl)  (cytosol)
   Genes: WP_012963347.1

13. Tetraacyldisaccharide 4'kinase (glucosediaminyl) (TDSKN)
   ATP + Lipid A Disaccharide (glucosediaminyl) => ADP + H+ + 2,3,2'3'-Tetrakis(beta-hydroxymyristoyl)-D-glucosaminyl-1,6-beta-D-glucosediaminyl 1,4'-bisphosphate  (cytosol)
   Genes: WP_012964095.1

14. 3-deoxy-D-manno-octulosonic acid transferase (glucosediaminyl) (MOATN)
   CMP-3-deoxy-D-manno-octulosonate + 2,3,2'3'-Tetrakis(beta-hydroxymyristoyl)-D-glucosaminyl-1,6-beta-D-glucosediaminyl 1,4'-bisphosphate => CMP + H+ + KDO-lipid IV(A) (glucosediaminyl)  (cytosol)
   Genes: WP_012963319.1

15. UDP-N-2,N-3-di-(3-hydroxyacyl)glucosediamine pyrophosphatase (USHDN)
   H2O + UDP-2,3-bis(3-hydroxytetradecanoyl)glucosediamine => 2 H+ + UMP + 2,3-Bis(3-hydroxytetradecanoyl)-beta-D-glucosediamine 1-phosphate  (cytosol)

16. UDP-3-O-acetylglucosamine deacetylase (UHGADA), EC 3.5.1.108
   H2O + UDP-3-O-(3-hydroxytetradecanoyl)-N-acetylglucosamine => Acetate + UDP-3-O-(3-hydroxytetradecanoyl)-D-glucosamine  (cytosol)
   Genes: WP_012964467.1

17. UDP-3-O-(3-hydroxymyristoyl)glucosamine acyltransferase (U23GAAT), EC 2.3.1.191
   (R)-3-Hydroxytetradecanoyl-[acyl-carrier protein] + UDP-3-O-(3-hydroxytetradecanoyl)-D-glucosamine => Acyl carrier protein + H+ + UDP-2,3-bis(3-hydroxytetradecanoyl)glucosamine  (cytosol)
   Genes: WP_012963407.1

18. Lipid A disaccaride synthase (LPADSS), EC 2.4.1.182
   2,3-Bis(3-hydroxytetradecanoyl)-beta-D-glucosaminyl 1-phosphate + UDP-2,3-bis(3-hydroxytetradecanoyl)glucosamine => H+ + Lipid A Disaccharide + UDP  (cytosol)
   Genes: WP_012963347.1

19. Tetraacyldisaccharide 4'kinase (TDSK), EC 2.7.1.130
   ATP + Lipid A Disaccharide => ADP + H+ + 2,3,2'3'-Tetrakis(beta-hydroxymyristoyl)-D-glucosaminyl-1,6-beta-D-glucosamine 1,4'-bisphosphate  (cytosol)
   Genes: WP_012964095.1

20. UDP-sugar hydrolase (USHD), EC 3.6.1.54
   H2O + UDP-2,3-bis(3-hydroxytetradecanoyl)glucosamine => 2 H+ + 2,3-Bis(3-hydroxytetradecanoyl)-beta-D-glucosaminyl 1-phosphate + UMP  (cytosol)

21. Endotoxin Synthesis (myristoyl transferase) (glucosediaminyl) (EDTXS2N)
   Myristoyl-ACP (n-C14:0ACP) + KDO(2)-lipid IV(A) with laurate (glucosediaminyl) => Acyl carrier protein + KDO(2)-lipid (A) (glucosediaminyl)  (cytosol)

22. Heptosyltransferase I (LPS core synthesis) (glucosediaminyl) (HEPT1N)
   ADP-L-glycero-D-manno-heptose + KDO(2)-lipid (A) (glucosediaminyl) => ADP + H+ + Heptosyl-kdo2-lipidA (glucosediaminyl)  (cytosol)

23. Heptosyltransferase II (LPS core synthesis) (glucosediaminyl) (HEPT2N)
   ADP-L-glycero-D-manno-heptose + Heptosyl-kdo2-lipidA (glucosediaminyl) => ADP + H+ + Heptosyl-heptosyl-kdo2-lipidA (glucosediaminyl)  (cytosol)
   Genes: WP_012964032.1

24. Glucosyltransferase (LPS core synthesis) (glucosediamine) (glucosyl-(1->4Hep1)-heptosyl-(1->3)-heptosyl-(1->5)-kdo2-lipidA) (GLCTR4N)
   UDPglucose + Heptosyl-heptosyl-kdo2-lipidA (glucosediaminyl) => H+ + UDP + Glucosyl-heptosyl-heptosyl-kdo2-lipidA (glucosediamine)  (cytosol)
   Genes: WP_012963390.1

25. Heptosyltransferase (LPS core synthesis) (glucosediamine) (heptosyl-(1->3Hep2)-glucosyl-(1->4Hep1)-heptosyl-(1->3)-heptosyl-(1->5)-kdo2-lipidA) (HEPT5N)
   ADP-L-glycero-D-manno-heptose + Glucosyl-heptosyl-heptosyl-kdo2-lipidA (glucosediamine) => ADP + H+ + Heptosyl-glucosyl-heptosyl-heptosyl-kdo2-lipidA (glucosediamine)  (cytosol)

26. Geobacter metallireucens modelified lipid A transport via ABC system (periplasm) (GM2LIPAabcpp)
   ATP [cytosol] + H2O [cytosol] + Heptosyl-glucosyl-heptosyl-heptosyl-kdo2-lipidA (glucosediamine) [cytosol] => ADP [cytosol] + H+ [cytosol] + Phosphate [cytosol] + Heptosyl-glucosyl-heptosyl-heptosyl-kdo2-lipidA (glucosediamine) [periplasm]
   Genes: WP_012963723.1

27. 4-amino-4-deoxy-L-arabinotransferase (LPS lipid A modification, periplasmic face of membrane)) (LA4NTGM2pp)
   Undecaprenyl phosphate-4-amino-4-deoxy-L-arabinose + Heptosyl-glucosyl-heptosyl-heptosyl-kdo2-lipidA (glucosediamine) => Undecaprenyl phosphate + 4-Amino-4-deoxy-L-arabinose modified core oligosaccharide lipid A (G. metallireducens, variant 2)  (periplasm)
   Genes: WP_012963250.1

28. G. metallireducens core lipid A transport via ABC system (periplasm to extracellular) (GM2LIPAabctex)
   ATP [cytosol] + H2O [cytosol] + 4-Amino-4-deoxy-L-arabinose modified core oligosaccharide lipid A (G. metallireducens, variant 2) [periplasm] => ADP [cytosol] + H+ [cytosol] + Phosphate [cytosol] + 4-Amino-4-deoxy-L-arabinose modified core oligosaccharide lipid A (G. metallireducens, variant 2) [extracellular space]

29. Undecaprenyl phosphate transport (cytoplasm to periplasm) (UDCPPtppi)
   Undecaprenyl phosphate [periplasm] => Undecaprenyl phosphate [cytosol]

30. Sedoheptulose 7-phosphate isomerase (S7PI), EC 5.3.1.28
   Sedoheptulose 7-phosphate => D-Glycero-D-manno-heptose 7-phosphate  (cytosol)
   Genes: WP_012962735.1

31. D-glycero-D-manno-heptose 7-phosphate kinase (GMHEPK)
   ATP + D-Glycero-D-manno-heptose 7-phosphate => ADP + D-Glycero-D-manno-heptose 1,7-bisphosphate + H+  (cytosol)
   Genes: WP_012963086.1 or WP_012963330.1

32. D-glycero-D-manno-heptose 1,7-bisphosphate phosphatase (GMHEPPA)
   D-Glycero-D-manno-heptose 1,7-bisphosphate + H2O => D-Glycero-D-manno-heptose 1-phosphate + Phosphate  (cytosol)

33. D-glycero-D-manno-hepose 1-phosphate adenyltransferase (GMHEPAT), EC 2.7.7.70
   ATP + D-Glycero-D-manno-heptose 1-phosphate + H+ => ADP-D-glycero-D-manno-heptose + Diphosphate  (cytosol)
   Genes: WP_012963086.1 or WP_012963330.1

34. ADP-D-glycero-D-manno-heptose epimerase (AGMHE), EC 5.1.3.20
   ADP-D-glycero-D-manno-heptose => ADP-L-glycero-D-manno-heptose  (cytosol)
   Genes: WP_012962944.1

35. UDP-N-acetylglucosamine 3-dehydrogenase, NAD-dependent (UACGAMDH)
   Nicotinamide adenine dinucleotide + UDP-N-acetyl-D-glucosamine <=> H+ + Nicotinamide adenine dinucleotide - reduced + UDP-2-acetamido-2-deoxy-alpha-D-ribo-hexopyranos-3-ulose  (cytosol)
   Genes: WP_012963088.1

36. UDP-2-acetamido-2-deoxy-alpha-D-ribo-hexopyranos-3-ulose 3-aminotransferase (UACGAMOAT)
   L-Glutamate + UDP-2-acetamido-2-deoxy-alpha-D-ribo-hexopyranos-3-ulose <=> 2-Oxoglutarate + UDP-2-N-acetylglucose-2,3-diamine  (cytosol)
   Genes: WP_012964531.1

37. UDP-4''-ketopentose:UDP-4-amino-4-deoxy-L-arabinose aminotransferase (UDPKAAT), EC 2.6.1.87
   L-Glutamate + UDP-4-keto-pyranose <=> 2-Oxoglutarate + Uridine 5''-diphospho-{beta}-4-deoxy-4-amino-L-arabinose  (cytosol)
   Genes: WP_012964169.1 or WP_014462610.1

38. UDP-glucuronate C-4'' decarboxylase (UDPGDC), EC 1.1.1.305
   Nicotinamide adenine dinucleotide + UDP-D-glucuronate => CO2 + Nicotinamide adenine dinucleotide - reduced + UDP-4-keto-pyranose  (cytosol)

39. Transport (cytoplasm to periplasm) (ULA4Ntppi)
   Undecaprenyl phosphate-4-amino-4-deoxy-L-arabinose [cytosol] => Undecaprenyl phosphate-4-amino-4-deoxy-L-arabinose [periplasm]

Genes: WP_012962944.1, WP_012963390.1, WP_012963723.1, WP_012963086.1, WP_012963330.1, WP_012964032.1, WP_012964468.1, WP_012964360.1, WP_012964057.1, WP_012963250.1, WP_012963347.1, WP_012963319.1, WP_012962735.1, WP_012964095.1, WP_012963407.1, WP_012963088.1, WP_012964531.1, WP_012964534.1, WP_012962895.1, WP_012964169.1, WP_014462610.1, WP_012964467.1